Organism: Ceratophyllum demersum
Source: MapMan bin assignment (PLAZA 5.0)

Genes assigned to this bin (1):
- CDE08G1337

MapMan bin: Protein modification > glycosylation > N-linked glycosylation > dolichol-phosphate-linked oligosaccharide precursor assembly > UDP-N-acetylglucosamine-phosphate transferase (ALG7)
Identifier: 18.1.1.4.1
Parent bin: Protein modification > glycosylation > N-linked glycosylation > dolichol-phosphate-linked oligosaccharide precursor assembly
